Cellular respiration > tricarboxylic acid cycle > succinate dehydrogenase complex > components > component SDH6
Durio zibethinus, MapMan bin assignment (PLAZA 5.0)

Identifier: 2.3.6.1.6
Parent bin: Cellular respiration > tricarboxylic acid cycle > succinate dehydrogenase complex > components

Genes assigned to this bin (2):
- Duzib170G0524
- Duzib168G2291
